Pathway: Lysine biosynthesis - Methylococcus capsulatus
KEGG pathway mca00300
Organism: Methylococcus capsulatus (Prokaryotes > Bacteria > other Gammaproteobacteria > Methylococcus)
Derived from the reference map by orthology, which does not show that the pathway is active here.
Class: Metabolism > Amino acid metabolism

[Lysine biosynthesis, succinyl-DAP pathway, aspartate => lysine (module M00016, complete in this genome)]
1) L-Aspartate => 4-Phospho-L-aspartate. ATP + L-Aspartate <=> ADP + 4-Phospho-L-aspartate (R00480, EC 2.7.2.4). Catalysed by aspartate kinase: MCA0390.
2) 4-Phospho-L-aspartate => L-Aspartate 4-semialdehyde. L-Aspartate 4-semialdehyde + Orthophosphate + NADP+ <=> 4-Phospho-L-aspartate + NADPH + H+ (R02291, EC 1.2.1.11). Catalysed by aspartate-semialdehyde dehydrogenase: asd (MCA2062).
3) L-Aspartate 4-semialdehyde => (2S,4S)-4-Hydroxy-2,3,4,5-tetrahydrodipicolinate. L-Aspartate 4-semialdehyde + Pyruvate <=> (2S,4S)-4-Hydroxy-2,3,4,5-tetrahydrodipicolinate + H2O (R10147, EC 4.3.3.7). Catalysed by 4-hydroxy-tetrahydrodipicolinate synthase: dapA (MCA0671).
4) (2S,4S)-4-Hydroxy-2,3,4,5-tetrahydrodipicolinate => 2,3,4,5-Tetrahydrodipicolinate. 2,3,4,5-Tetrahydrodipicolinate + NAD+ + H2O <=> (2S,4S)-4-Hydroxy-2,3,4,5-tetrahydrodipicolinate + NADH + H+ (R04198, EC 1.17.1.8). Catalysed by 4-hydroxy-tetrahydrodipicolinate reductase: dapB (MCA1854). Alternatively: 2,3,4,5-Tetrahydrodipicolinate + NADP+ + H2O <=> (2S,4S)-4-Hydroxy-2,3,4,5-tetrahydrodipicolinate + NADPH + H+ (R04199, EC 1.17.1.8). Catalysed by 4-hydroxy-tetrahydrodipicolinate reductase: dapB.
5) 2,3,4,5-Tetrahydrodipicolinate => N-Succinyl-2-L-amino-6-oxoheptanedioate. Succinyl-CoA + 2,3,4,5-Tetrahydrodipicolinate + H2O <=> CoA + N-Succinyl-2-L-amino-6-oxoheptanedioate (R04365, EC 2.3.1.117). Catalysed by 2,3,4,5-tetrahydropyridine-2,6-dicarboxylate N-succinyltransferase: dapD (MCA1490).
6) N-Succinyl-2-L-amino-6-oxoheptanedioate <=> N-Succinyl-LL-2,6-diaminoheptanedioate. N-Succinyl-LL-2,6-diaminoheptanedioate + 2-Oxoglutarate <=> N-Succinyl-2-L-amino-6-oxoheptanedioate + L-Glutamate (R04475, EC 2.6.1.17). Catalysed by acetylornithine/N-succinyldiaminopimelate aminotransferase: argD (MCA2079); N-succinyldiaminopimelate aminotransferase: MCA1491.
7) N-Succinyl-LL-2,6-diaminoheptanedioate => LL-2,6-Diaminoheptanedioate. N-Succinyl-LL-2,6-diaminoheptanedioate + H2O <=> Succinate + LL-2,6-Diaminoheptanedioate (R02734, EC 3.5.1.18). Catalysed by succinyl-diaminopimelate desuccinylase: dapE (MCA1553).
8) LL-2,6-Diaminoheptanedioate <=> meso-2,6-Diaminoheptanedioate (R02735, EC 5.1.1.7). Catalysed by diaminopimelate epimerase: dapF (MCA0859).
9) meso-2,6-Diaminoheptanedioate => L-Lysine. meso-2,6-Diaminoheptanedioate <=> L-Lysine + CO2 (R00451, EC 4.1.1.20). Catalysed by diaminopimelate decarboxylase: lysA (MCA0858).

[Further reactions]
  2-Oxoadipate <=> L-2-Aminoadipate. L-2-Aminoadipate + 2-Oxoglutarate <=> 2-Oxoadipate + L-Glutamate (R01939, EC 2.6.1.39). Catalysed by 2-aminoadipate transaminase: MCA2997.
  meso-2,6-Diaminoheptanedioate => UDP-N-acetylmuramoyl-L-alanyl-gamma-D-glutamyl-meso-2,6-diaminopimelate. ATP + UDP-N-acetylmuramoyl-L-alanyl-D-glutamate + meso-2,6-Diaminoheptanedioate <=> ADP + Orthophosphate + UDP-N-acetylmuramoyl-L-alanyl-gamma-D-glutamyl-meso-2,6-diaminopimelate (R02788, EC 6.3.2.13). Catalysed by UDP-N-acetylmuramoyl-L-alanyl-D-glutamate--2,6-diaminopimelate ligase: murE (MCA2433).
  UDP-N-acetylmuramoyl-L-alanyl-gamma-D-glutamyl-meso-2,6-diaminopimelate => UDP-N-acetylmuramoyl-L-alanyl-D-glutamyl-6-carboxy-L-lysyl-D-alanyl-D-alanine. ATP + UDP-N-acetylmuramoyl-L-alanyl-gamma-D-glutamyl-meso-2,6-diaminopimelate + D-Alanyl-D-alanine <=> ADP + Orthophosphate + UDP-N-acetylmuramoyl-L-alanyl-D-glutamyl-6-carboxy-L-lysyl-D-alanyl-D-alanine (R04617, EC 6.3.2.10). Catalysed by UDP-N-acetylmuramoyl-tripeptide--D-alanyl-D-alanine ligase: murF (MCA1294).
  L-Homoserine <=> L-Aspartate 4-semialdehyde. L-Homoserine + NAD+ <=> L-Aspartate 4-semialdehyde + NADH + H+ (R01773, EC 1.1.1.3). Catalysed by homoserine dehydrogenase: hom (MCA0597).
  L-Homoserine <=> L-Aspartate 4-semialdehyde. L-Homoserine + NADP+ <=> L-Aspartate 4-semialdehyde + NADPH + H+ (R01775, EC 1.1.1.3). Catalysed by homoserine dehydrogenase: hom.

[Modules complete in this genome]
  Lysine biosynthesis, succinyl-DAP pathway, aspartate => lysine (M00016)
